Clusters of the STRING functional association network
Organism: Pan troglodytes

Terminal nucleotidyltransferase, and Constitutive secretory pathway: TENT5B, ENSPTRP00000044990, TENT5D, TMEM167A, FAM133A, TENT5C
Mostly uncharacterized, incl. Interleukin-32, and Neuromuscular process controlling posture: DMRTB1, CCDC73, OR5M11, PLBD1, AKAP6, RABAC1, ARHGAP25, ARL6IP6, RFTN2, ZNF831, LHFPL4, TBX18, MTFR2, KLF14, AGAP3, CSMD3, SYTL4, REX1BD, ANXA13, ZNF507, TMEM121B, PKHD1L1, CYB5RL-2, ENSPTRP00000061554, PLD5, FAM111B, JAKMIP2, FUNDC2, IL32-2, ANO3, ZDBF2, PRSS21, IL32, ONECUT2, TRPS1, PNKD, PRRT2, TANC1, ENSPTRP00000089430, PNPLA8-2
Mostly uncharacterized, incl. CECR6/TMEM121 family, and Prenylated rab acceptor PRA1: DMRTB1, AKAP6, RABAC1, ARHGAP25, LHFPL4, TBX18, MTFR2, KLF14, AGAP3, CSMD3, SYTL4, ANXA13, ZNF507, TMEM121B, ENSPTRP00000061554, PLD5, FUNDC2, PRSS21, ONECUT2, TRPS1, TANC1, ENSPTRP00000089430, PNPLA8-2
Mostly uncharacterized, incl. CECR6/TMEM121 family, and Prenylated rab acceptor PRA1: AKAP6, RABAC1, LHFPL4, TBX18, KLF14, AGAP3, SYTL4, ZNF507, TMEM121B, ENSPTRP00000061554, ONECUT2, TANC1
Mixed, incl. Regulation of sphingolipid mediated signaling pathway, and Regulation of inhibitory synapse assembly: LHFPL4, KLF14, AGAP3, ZNF507, TANC1
Mixed, incl. FUN14, and PLD-like domain: MTFR2, CSMD3, ANXA13, PLD5, FUNDC2, PRSS21, TRPS1, PNPLA8-2
Mostly uncharacterized, incl. Interleukin-32, and Raftlin: CCDC73, OR5M11, PLBD1, ARL6IP6, RFTN2, ZNF831, REX1BD, PKHD1L1, CYB5RL-2, FAM111B, JAKMIP2, IL32-2, ANO3, ZDBF2, IL32, PNKD, PRRT2
Mixed, incl. Interleukin-32, and Zona pellucida-like domain: CCDC73, PKHD1L1, CYB5RL-2, FAM111B, IL32-2, ANO3, ZDBF2, IL32, PNKD, PRRT2
Mixed, incl. Zona pellucida-like domain, and PA14 domain: CCDC73, PKHD1L1, CYB5RL-2, FAM111B, ZDBF2
Mixed, incl. Raftlin, and Phospholipase B: PLBD1, ARL6IP6, RFTN2, ZNF831, JAKMIP2
Mixed, incl. Yip1 domain, and Eukaryotic protein of unknown function (DUF846): YIPF1, ZFPL1, TMED1, YIF1B, YIPF4, TMEM41A, CLNK, YIPF5, TMEM64, YIPF3, YIPF7, TTLL3, FBXO8, SMCO2, LOC455050, UNC50, TM9SF3, ZBBX, YIPF2, CDRT4, YIF1A, LOC747212, ENSPTRP00000083890, ENSPTRP00000084970, ENSPTRP00000090262
Mixed, incl. Yip1 domain, and SNARE associated Golgi protein: YIPF1, ZFPL1, TMED1, YIF1B, YIPF4, TMEM41A, YIPF5, TMEM64, YIPF3, YIPF7, TTLL3, FBXO8, UNC50, TM9SF3, YIPF2, YIF1A, ENSPTRP00000083890, ENSPTRP00000084970
Mixed, incl. Yip1 domain, and SNARE associated Golgi protein: YIPF1, YIF1B, YIPF4, TMEM41A, YIPF5, TMEM64, YIPF3, YIPF7, TTLL3, UNC50, YIPF2, YIF1A
Yip1 domain, and Yif1 family: YIPF1, YIPF4, YIPF5, YIPF3, YIPF2, YIF1A
Mixed, incl. WW domain binding protein 11, and Transcription elongation regulator 1-like: WBP11, UBL5, TCERG1, ENSPTRP00000079802, PQBP1, ENSPTRP00000088936
Mixed, incl. Eukaryotic protein of unknown function (DUF846), and TMCO5 family: CLNK, SMCO2, LOC455050, ZBBX, CDRT4, LOC747212, ENSPTRP00000090262
Mostly uncharacterized, incl. tRNA-guanine transglycosylation, and Phosphatidylinositol phosphate biosynthetic process: TMEM183A, TMEM132A, TUT1, CCDC84, AVEN, CLCN7, KIAA0556, TMED6, TEX2, TEPSIN, QTRT1, C19H19orf53, C19H19orf67, C2AH2orf50, EFR3B, QPCT, TMEM150A, FAM126B, HSF2BP, TRABD, NKIRAS1, RNF13, CEP19, AARS2, OSTM1, FAM126A, FOCAD, C9H9orf64, WWC3, QTRT2, IGSF23, RABL2A, TRPT1, PPP1R14D, SPATA22, TMEM87A, SH3GLB2, CLCN4, TTC7A, MAGED4, DNAJC4, C19H19orf57, ODF2L, ENSPTRP00000080552, VRK2, LOC107966238, SH3GLB2-2, NUDT22, LOC741983, SH3GLB1, SHROOM2, TTC7B
Mixed, incl. tRNA-guanine transglycosylation, and PKC-activated protein phosphatase-1 inhibitor: TMEM132A, TUT1, CCDC84, CLCN7, KIAA0556, TMED6, TEPSIN, QTRT1, QPCT, TRABD, CEP19, AARS2, OSTM1, C9H9orf64, WWC3, QTRT2, IGSF23, RABL2A, TRPT1, PPP1R14D, TMEM87A, CLCN4, DNAJC4, LOC107966238, NUDT22, LOC741983, SHROOM2
Mixed, incl. Chloride channel, core, and U6 snRNA 3-end processing: TUT1, CCDC84, CLCN7, KIAA0556, TEPSIN, CEP19, AARS2, OSTM1, WWC3, IGSF23, RABL2A, TMEM87A, CLCN4, SHROOM2
Mixed, incl. U6 snRNA 3-end processing, and Alanine-tRNA ligase, class IIc: TUT1, CCDC84, KIAA0556, TEPSIN, AARS2, TMEM87A
Mixed, incl. Chloride channel, core, and WWC, C2 domain: CLCN7, OSTM1, WWC3, IGSF23, CLCN4, SHROOM2
Mixed, incl. tRNA-guanine transglycosylation, and PKC-activated protein phosphatase-1 inhibitor: TMEM132A, TMED6, QTRT1, QPCT, TRABD, C9H9orf64, QTRT2, TRPT1, PPP1R14D, DNAJC4, LOC107966238, NUDT22, LOC741983
tRNA-guanine transglycosylation, and Peptidyl-glutamine modification: QTRT1, QPCT, TRABD, C9H9orf64, QTRT2
PKC-activated protein phosphatase-1 inhibitor, and UDP-sugar diphosphatase activity: TRPT1, PPP1R14D, DNAJC4, LOC107966238, NUDT22, LOC741983
Mostly uncharacterized, incl. Hyccin, and Tetratricopeptide repeat protein 7, N-terminal: TMEM183A, AVEN, TEX2, C19H19orf53, C19H19orf67, C2AH2orf50, EFR3B, TMEM150A, FAM126B, HSF2BP, NKIRAS1, RNF13, FAM126A, FOCAD, SPATA22, SH3GLB2, TTC7A, MAGED4, C19H19orf57, ODF2L, ENSPTRP00000080552, VRK2, SH3GLB2-2, SH3GLB1, TTC7B
Mixed, incl. Hyccin, and Tetratricopeptide repeat protein 7, N-terminal: AVEN, TEX2, C2AH2orf50, EFR3B, TMEM150A, FAM126B, NKIRAS1, FAM126A, FOCAD, SH3GLB2, TTC7A, MAGED4, ODF2L, ENSPTRP00000080552, SH3GLB2-2, SH3GLB1, TTC7B
Mixed, incl. Hyccin, and Tetratricopeptide repeat protein 7, N-terminal: C2AH2orf50, EFR3B, TMEM150A, FAM126B, FAM126A, SH3GLB2, TTC7A, ODF2L, ENSPTRP00000080552, SH3GLB2-2, SH3GLB1, TTC7B
Mixed, incl. Hyccin, and Tetratricopeptide repeat protein 7, N-terminal: EFR3B, TMEM150A, FAM126A, ENSPTRP00000080552, TTC7B
Mixed, incl. Ral protein signal transduction, and Synaptotagmin-like mitochondrial-lipid-binding domain: AVEN, TEX2, NKIRAS1, FOCAD, MAGED4
Mixed, incl. Double-strand break repair involved in meiotic recombination, and Meiotic DNA repair synthesis: TMEM183A, C19H19orf53, C19H19orf67, HSF2BP, RNF13, SPATA22, C19H19orf57, VRK2
Mostly uncharacterized, incl. Laa1/Sip1/HEATR5, and GPCR-chaperone: OR10Q1, HEATR5B, C3H3orf33, FAM174A, C9H9orf16, VSIG10, GLYATL3, LRRC73, C15H15orf61, SLC22A18AS, TTC17, C15H15orf62, ANKRD13D, C9H9orf16-2, LOC466601
Mixed, incl. Laa1/Sip1/HEATR5, and GPCR-chaperone: HEATR5B, FAM174A, C9H9orf16, VSIG10, GLYATL3, LRRC73, SLC22A18AS, TTC17, ANKRD13D, C9H9orf16-2
Mixed, incl. Laa1/Sip1/HEATR5, and Protein of unknown function DUF1180: HEATR5B, FAM174A, GLYATL3, SLC22A18AS, TTC17
Mixed, incl. GPCR-chaperone, and Immunoglobulin: C9H9orf16, VSIG10, LRRC73, ANKRD13D, C9H9orf16-2
Mixed, incl. Regulation of pseudopodium assembly, and SNase-like, OB-fold superfamily: OR10Q1, C3H3orf33, C15H15orf61, C15H15orf62, LOC466601
Mostly uncharacterized, incl. Lung cell differentiation, and Positive regulation of cilium assembly: KIAA1614, C10H10orf90, KIAA1549L, FBXO3, ALPK2, FAM83C, SPDEF, C6H6orf132, RP1, FAM120A, DEUP1, FAM181B, INSYN2B, FAM171B, C9H9orf129, FAM216A, TAPT1, FBRSL1, TTC9, HDX, C12H12orf75, MARCHF7, EXPH5, POF1B, C5H5orf30, FBXL2, GOLIM4, ENSPTRP00000086431, TMEM38B, TMEM135, SUCO
Mostly uncharacterized, incl. ApaG domain, and FAM196 family: KIAA1614, C10H10orf90, KIAA1549L, FBXO3, ALPK2, FAM83C, SPDEF, DEUP1, INSYN2B, FAM171B, FAM216A, HDX, MARCHF7, EXPH5, POF1B, C5H5orf30, FBXL2, TMEM135
Mostly uncharacterized, incl. FAM196 family, and UPF0606 protein KIAA1549: KIAA1614, C10H10orf90, KIAA1549L, ALPK2, FAM83C, SPDEF, DEUP1, INSYN2B, FAM216A, EXPH5, POF1B, C5H5orf30, TMEM135
Mixed, incl. FAM196 family, and Epicardium morphogenesis: KIAA1614, ALPK2, FAM83C, INSYN2B, FAM216A, EXPH5
Mixed, incl. U2-type catalytic step 2 spliceosome, and Cyclophilin-type peptidyl-prolyl cis-trans isomerase, cyclophilin A-like: SRRM1, SYF2, SNIP1, BCAS2, SCNM1, BUD13, PARPBP, WDR25, AQR, CWC25, DHX8, ARMC7, CACTIN, FAM32A, CRIPT, CWC22, PPIL2, CCDC12, ISY1, PLRG1, WDR70, CWC27, PPWD1, PPIL1, CDC40, BUD31, RNF113A, XAB2, YJU2, NKAP, SDE2, CRNKL1, PRKRIP1, SNW1, RBM48, PRPF18, ENSPTRP00000067759, ENSPTRP00000068377, ENSPTRP00000068602, ENSPTRP00000069326, GPKOW, CDC5L, CWC15, SRRM2, SLU7, DHX16, ENSPTRP00000080859, ZCCHC17, ENSPTRP00000081714, ENSPTRP00000084908, RBMX2, PRPF19, DHX38, PPIL3, RBM48-2, CTNNBL1, PPIE, RBM22, ENSPTRP00000092082
